Pathway: Spinocerebellar ataxia - Symphalangus syndactylus (siamang)
KEGG pathway ssyn05017
Organism: Symphalangus syndactylus (siamang) (Eukaryotes > Animals > Mammals > Primates)
The steps and any description are KEGG's general ones. This genome's genes are matched to them by orthology.
Class: Human Diseases > Neurodegenerative disease

Interactions and regulation (reference wiring, genes placed by orthology)
- Key: -> activation, -| inhibition, => induced expression, =| repressed expression, --- binding, -+- dissociation, ..> indirect effect, -/- lost interaction, ... state change.
- L-Glutamate -> GRM1; GRIA1/GRIA2/GRIA3
- GRM1 -> GNAQ
- GNAQ -> PLCB3 group (PLCB3, PLCB1, PLCB4, PLCB2)
- PLCB3 group -> Diacylglycerol; D-myo-Inositol 1,4,5-trisphosphate
- D-myo-Inositol 1,4,5-trisphosphate -> ITPR1/ITPR2/ITPR3
- Diacylglycerol -> PRKCA/PRKCB/PRKCG
- PRKCA/PRKCB/PRKCG -/- TRPC3
- Calcium cation -> RYR1
- ATXN2 group (ATXN2, ATXN2L, ATXN3L, ATXN3) -> ITPR1/ITPR2/ITPR3
- PDYN -> GRIN1 group (GRIN1, GRIN2A, GRIN2B, GRIN2C, GRIN2D, GRIN3A, GRIN3B)
- PRKCA/PRKCB/PRKCG -| TRPC3
- SPTBN2 -| GRM1
- ATXN3L/ATXN3 -| the complex of PSMA6 group (PSMA6, PSMA2, PSMA4, PSMA8, PSMA7, PSMA5, PSMA1, PSMA3, PSMB6, PSMB7, PSMB3, PSMB2, PSMB5, PSMB1, PSMB4, 129475466 [PSMA2], 129474444 [PSMA4], 129476340 [PSMA1], 129488406 [PSMB3]) + PSMC2 group (PSMC2, PSMC1, PSMC4, PSMC6, PSMC3, PSMC5, PSMD2, PSMD1, PSMD3, PSMD9, PSMD12, PSMD11, PSMD6, PSMD7, PSMD13, PSMD4, PSMD14, PSMD8, ADRM1, 129486440 [PSMC6], 129458740 [PSMD2], 129482971 [PSMD4], 129479473 [SHFM1]) (indirect effect)
- the complex of ERN1 + TRAF2 -> MAP3K5
- MAP3K5 -> MAPK8/MAPK9/MAPK10
- ATXN1/ATXN1L -| KAT5
- the complex of KAT5 + RORA -/- ITPR1; ATP2A2/ATP2A3/ATP2A1; TRPC3; SLC1A6; GRM1
- AMBRA1 -> BECN2/BECN1 (phosphorylation)
- ATXN3L/ATXN3 -/- BECN2/BECN1
- PUM2/PUM1 -/- ATXN1/ATXN1L
- MTOR -| ULK1/ULK2 (phosphorylation)
- PIK3C3 -> 1-Phosphatidyl-1D-myo-inositol 3-phosphate
- 1-Phosphatidyl-1D-myo-inositol 3-phosphate -> WIPI1/WIPI2
- ATG2A/ATG2B --- WIPI1/WIPI2
- TBPL1/TBP/TBPL2 -/- XBP1; MYOD1
- TBPL1/TBP/TBPL2 -| RBPJ/RBPJL; SP1; GTF2B; NFYA
- RELN -> VLDLR
- VLDLR --- DAB1
- DAB1 -> PIK3CD group (PIK3CD, PIK3CB, PIK3CA, PIK3R2, PIK3R1, PIK3R3)
- PIK3CD group -> AKT3/AKT2/AKT1

Genes
- PIK3C3 (129458100): (RefSeq) phosphatidylinositol 3-kinase catalytic subunit type 3 isoform X4 [K00914; EC 2.7.1.137]
- PIK3CD (129472333): (RefSeq) phosphatidylinositol 4,5-bisphosphate 3-kinase catalytic subunit delta isoform isoform X3 [K00922; EC 2.7.1.153]
- PIK3CB (129491246): (RefSeq) phosphatidylinositol 4,5-bisphosphate 3-kinase catalytic subunit beta isoform isoform X1 [K00922; EC 2.7.1.153]
- PIK3CA (134733102): (RefSeq) phosphatidylinositol 4,5-bisphosphate 3-kinase catalytic subunit alpha isoform isoform X1 [K00922; EC 2.7.1.153]
- PIK3R2 (129460949): (RefSeq) phosphatidylinositol 3-kinase regulatory subunit beta [K02649]
- PIK3R1 (129467232): (RefSeq) phosphatidylinositol 3-kinase regulatory subunit alpha isoform X1 [K02649]
- PIK3R3 (129469116): (RefSeq) phosphatidylinositol 3-kinase regulatory subunit gamma isoform X1 [K02649]
- PRKCA (129462898): (RefSeq) protein kinase C alpha type isoform X1 [K02677; EC 2.7.11.13]
- 129476340: 20S proteasome subunit alpha 6 [K02725; EC 3.4.25.1]
- PSMA1 (129484386): 20S proteasome subunit alpha 6 [K02725; EC 3.4.25.1]
- 129475466: 20S proteasome subunit alpha 2 [K02726; EC 3.4.25.1]
- PSMA2 (129489989): 20S proteasome subunit alpha 2 [K02726; EC 3.4.25.1]
- PSMA3 (129487834): 20S proteasome subunit alpha 7 [K02727; EC 3.4.25.1]
- 129474444: 20S proteasome subunit alpha 3 [K02728; EC 3.4.25.1]
- PSMA4 (129482188): 20S proteasome subunit alpha 3 [K02728; EC 3.4.25.1]
- PSMA5 (134733788): 20S proteasome subunit alpha 5 [K02729; EC 3.4.25.1]
- PSMA6 (129489217): 20S proteasome subunit alpha 1 [K02730; EC 3.4.25.1]
- PSMA8 (129459211): (RefSeq) proteasome subunit alpha-type 8 isoform X1 [K02731; EC 3.4.25.1]
- PSMA7 (129474122): (RefSeq) proteasome subunit alpha type-7 isoform X1 [K02731; EC 3.4.25.1]
- PSMB1 (129477341): 20S proteasome subunit beta 6 [K02732; EC 3.4.25.1]
- PSMB2 (129468855): 20S proteasome subunit beta 4 [K02734; EC 3.4.25.1]
- PSMB3 (129470345): 20S proteasome subunit beta 3 [K02735; EC 3.4.25.1]
- 129488406: 20S proteasome subunit beta 3 [K02735; EC 3.4.25.1]
- PSMB4 (134734316): 20S proteasome subunit beta 7 [K02736; EC 3.4.25.1]
- PSMB5 (129489359): 20S proteasome subunit beta 5 [K02737; EC 3.4.25.1]
- PSMB6 (129470277): 20S proteasome subunit beta 1 [K02738; EC 3.4.25.1]
- PSMB7 (129478902): 20S proteasome subunit beta 2 [K02739; EC 3.4.25.1]
- 129458740: 26S proteasome regulatory subunit N1 [K03028]
- PSMD2 (134733139): 26S proteasome regulatory subunit N1 [K03028]
- 129482971: 26S proteasome regulatory subunit N10 [K03029]
- PSMD4 (134734310): 26S proteasome regulatory subunit N10 [K03029]
- PSMD14 (129489433): 26S proteasome regulatory subunit N11 [K03030]
- PSMD8 (129466928): 26S proteasome regulatory subunit N12 [K03031]
- PSMD1 (129488562): 26S proteasome regulatory subunit N2 [K03032]
- PSMD3 (129469861): 26S proteasome regulatory subunit N3 [K03033]
- PSMD12 (129462585): 26S proteasome regulatory subunit N5 [K03035]
- PSMD11 (129470456): 26S proteasome regulatory subunit N6 [K03036]
- PSMD6 (129471440): 26S proteasome regulatory subunit N7 [K03037]
- PSMD7 (129492567): 26S proteasome regulatory subunit N8 [K03038]
- PSMD13 (129471258): 26S proteasome regulatory subunit N9 [K03039]
- PSMC2 (129484846): 26S proteasome regulatory subunit T1 [K03061]
- PSMC1 (129487548): 26S proteasome regulatory subunit T2 [K03062]
- PSMC4 (129466396): 26S proteasome regulatory subunit T3 [K03063]
- 129486440: 26S proteasome regulatory subunit T4 [K03064]
- PSMC6 (129487879): 26S proteasome regulatory subunit T4 [K03064]
- PSMC3 (129484138): 26S proteasome regulatory subunit T5 [K03065]
- PSMC5 (129470635): 26S proteasome regulatory subunit T6 [K03066]
- TBPL1 (129473737): transcription initiation factor TFIID TATA-box-binding protein [K03120]
- TBP (129477305): transcription initiation factor TFIID TATA-box-binding protein [K03120]
- TBPL2 (129487854): transcription initiation factor TFIID TATA-box-binding protein [K03120]
- GTF2B (134734069): transcription initiation factor TFIIB [K03124]
- TRAF2 (129478662): TNF receptor-associated factor 2 [K03173; EC 2.3.2.27]
- CACNA1A (129459236): voltage-dependent calcium channel P/Q type alpha-1A [K04344]
- MAP3K5 (129473996): mitogen-activated protein kinase kinase kinase 5 [K04426; EC 2.7.11.25]
- MAPK8 (129480890): mitogen-activated protein kinase 8/9/10 (c-Jun N-terminal kinase) [K04440; EC 2.7.11.24]
- MAPK9 (129485903): mitogen-activated protein kinase 8/9/10 (c-Jun N-terminal kinase) [K04440; EC 2.7.11.24]
- MAPK10 (129492160): mitogen-activated protein kinase 8/9/10 (c-Jun N-terminal kinase) [K04440; EC 2.7.11.24]
- AKT3 (129458783): RAC serine/threonine-protein kinase [K04456; EC 2.7.11.1]
- AKT2 (129466472): RAC serine/threonine-protein kinase [K04456; EC 2.7.11.1]
- AKT1 (129487386): RAC serine/threonine-protein kinase [K04456; EC 2.7.11.1]
- GRM1 (129474825): metabotropic glutamate receptor 1 [K04603]
- GNAQ (129479294): guanine nucleotide-binding protein G(q) subunit alpha [K04634]
- SP1 (129466125): transcription factor Sp1 [K04684]
- KCNC3 (129459621): potassium voltage-gated channel Shaw-related subfamily C member 3 [K04889]
- KCND3 (134734154): potassium voltage-gated channel Shal-related subfamily D member 3 [K04893]
- ITPR1 (129471345): inositol 1,4,5-triphosphate receptor type 1 [K04958]
- ITPR2 (129483233): inositol 1,4,5-triphosphate receptor type 2 [K04959]
- ITPR3 (129473782): inositol 1,4,5-triphosphate receptor type 3 [K04960]
- RYR1 (129466689): ryanodine receptor 1 [K04961]
- TRPC3 (129480661): transient receptor potential cation channel subfamily C member 3 [K04966]
- GRIA1 (129486127): glutamate receptor 1 [K05197]
- GRIA2 (129481173): glutamate receptor 2 [K05198]
- GRIA3 (129476451): glutamate receptor 3 [K05199]
- GRIN1 (129478636): glutamate receptor ionotropic, NMDA 1 [K05208]
- GRIN2A (129462600): glutamate receptor ionotropic, NMDA 2A [K05209]
- GRIN2B (129483325): glutamate receptor ionotropic, NMDA 2B [K05210]
- GRIN2C (129463094): glutamate receptor ionotropic, NMDA 2C [K05211]
- GRIN2D (129459268): glutamate receptor ionotropic, NMDA 2D [K05212]
- GRIN3A (129479087): glutamate receptor ionotropic, NMDA 3A [K05213]
- GRIN3B (129465266): glutamate receptor ionotropic, NMDA 3B [K05214]
- SLC1A6 (129459170): solute carrier family 1 (high affinity glutamate/aspartate transporter), member 6 [K05617]
- ATP2A2 (129459542): P-type Ca2+ transporter type 2A [K05853; EC 7.2.2.10]
- ATP2A3 (129470263): P-type Ca2+ transporter type 2A [K05853; EC 7.2.2.10]
- ATP2A1 (129492877): P-type Ca2+ transporter type 2A [K05853; EC 7.2.2.10]
- PLCB3 (129460108): (RefSeq) 1-phosphatidylinositol 4,5-bisphosphate phosphodiesterase beta-3 isoform X1 [K05858; EC 3.1.4.11]
- PLCB1 (129474256): (RefSeq) 1-phosphatidylinositol 4,5-bisphosphate phosphodiesterase beta-1 isoform X1 [K05858; EC 3.1.4.11]
- PLCB4 (129474865): (RefSeq) 1-phosphatidylinositol 4,5-bisphosphate phosphodiesterase beta-4 isoform X1 [K05858; EC 3.1.4.11]
- PLCB2 (129482631): (RefSeq) 1-phosphatidylinositol 4,5-bisphosphate phosphodiesterase beta-2 isoform X1 [K05858; EC 3.1.4.11]
- VDAC1 (129457841): voltage-dependent anion channel protein 1 [K05862]
- 129476183: voltage-dependent anion channel protein 1 [K05862]
- SLC25A5 (129475678): solute carrier family 25 (mitochondrial adenine nucleotide translocator), member 4/5/6/31 [K05863]
- SLC25A6 (129475922): solute carrier family 25 (mitochondrial adenine nucleotide translocator), member 4/5/6/31 [K05863]
- SLC25A31 (129481051): solute carrier family 25 (mitochondrial adenine nucleotide translocator), member 4/5/6/31 [K05863]
- SLC25A4 (129481323): solute carrier family 25 (mitochondrial adenine nucleotide translocator), member 4/5/6/31 [K05863]
- RBPJ (129465051): recombining binding protein suppressor of hairless [K06053]
- RBPJL (129474110): recombining binding protein suppressor of hairless [K06053]
- RELN (129484849): reelin [K06249; EC 3.4.21.-]
- ADRM1 (129474297): 26S proteasome regulatory subunit N13 [K06691]
- PSMD9 (129459787): 26S proteasome regulatory subunit N4 [K06693]
- MTOR (129472588): (RefSeq) serine\/threonine-protein kinase mTOR isoform X1 [K07203; EC 2.7.11.1]
- NFYA (129472947): nuclear transcription factor Y, alpha [K08064]
- ULK2 (129462818): (RefSeq) serine\/threonine-protein kinase ULK2 isoform X4 [K08269; EC 2.7.11.1]
- ATG13 (129484168): (RefSeq) autophagy-related protein 13 isoform X1 [K08331]
- PIK3R4 (129491320): (RefSeq) phosphoinositide 3-kinase regulatory subunit 4 [K08333; EC 2.7.11.1]
- BECN2 (129458346): (RefSeq) beclin-2 [K08334]
- BECN1 (129469382): (RefSeq) beclin-1 isoform X1 [K08334]
- RORA (129482438): RAR-related orphan receptor alpha [K08532]
- 129457780: cytochrome c [K08738]
- 129464216: cytochrome c [K08738]
- 129473235: cytochrome c [K08738]
- 129476232: cytochrome c [K08738]
- 129479615: cytochrome c [K08738]
- 129484990: cytochrome c [K08738]
- 129487637: cytochrome c [K08738]
- 129488785: cytochrome c [K08738]
- CYCS (129490137): cytochrome c [K08738]
- 129492210: cytochrome c [K08738]
- ERN1 (129469369): serine/threonine-protein kinase/endoribonuclease IRE1 [K08852; EC 2.7.11.1, 3.1.26.-]
- 129457575: AFG3 family protein [K08956; EC 3.4.24.-]
- AFG3L2 (129460687): AFG3 family protein [K08956; EC 3.4.24.-]
- 129488393: AFG3 family protein [K08956; EC 3.4.24.-]
- XBP1 (129467572): (RefSeq) LOW QUALITY PROTEIN: X-box-binding protein 1 [K09027]
- MYOD1 (129483893): myogenic factor 3 [K09064]
- PPIF (129480961): peptidyl-prolyl isomerase F (cyclophilin D) [K09565; EC 5.2.1.8]
- 129479473: 26S proteasome complex subunit SEM1 isoform X1 [K10881]
- KAT5 (129470289): histone acetyltransferase HTATIP [K11304; EC 2.3.1.48]
- ATXN3L (129475167): ataxin-3 [K11863; EC 3.4.22.-]
- ATXN3 (129487521): ataxin-3 [K11863; EC 3.4.22.-]
- NOP56 (129474098): nucleolar protein 56 [K14564]
- VDAC2 (129480988): voltage-dependent anion channel protein 2 [K15040]
- 129487453: voltage-dependent anion channel protein 3 [K15041]
- VDAC3 (129491558): voltage-dependent anion channel protein 3 [K15041]
- PDYN (129474289): proenkephalin B (prodynorphin) [K15840]
- RB1CC1 (129486470): (RefSeq) RB1-inducible coiled-coil protein 1 isoform X1 [K17589]
- TWNK (129467389): twinkle mtDNA helicase [K17680; EC 5.6.2.3]
- ATG14 (129487853): (RefSeq) beclin 1-associated autophagy-related key regulator [K17889]
- ATG2A (129465325): (RefSeq) autophagy-related protein 2 homolog A isoform X1 [K17906]
- ATG2B (129487470): (RefSeq) autophagy-related protein 2 homolog B isoform X1 [K17906]
- WIPI1 (129463232): (RefSeq) WD repeat domain phosphoinositide-interacting protein 1 [K17908]
- WIPI2 (129489518): (RefSeq) WD repeat domain phosphoinositide-interacting protein 2 isoform X1 [K17908]
- PUM2 (129468561): pumilio RNA-binding family [K17943]
- PUM1 (129469233): pumilio RNA-binding family [K17943]
- AMBRA1 (129484165): (RefSeq) activating molecule in BECN1-regulated autophagy protein 1 isoform X1 [K17985]
- ATXN10 (129468387): ataxin-10 [K19323]
- BEAN1 (129493338): protein BEAN1 [K19324]
- PRKCB (129457513): classical protein kinase C beta type [K19662; EC 2.7.11.13]
- PRKCG (129460671): classical protein kinase C gamma type [K19663; EC 2.7.11.13]
- ATG101 (129491045): (RefSeq) autophagy-related protein 101 [K19730]
- VLDLR (129490447): (RefSeq) very low-density lipoprotein receptor isoform X5 [K20053]
- DAB1 (129458568): (RefSeq) disabled homolog 1 isoform X1 [K20054]
- CIC (129466497): capicua transcriptional repressor [K20225]
- MCU (129481029): calcium uniporter protein, mitochondrial [K20858]
- NRBF2 (129480546): (RefSeq) nuclear receptor-binding factor 2 isoform X1 [K21246]
- ULK1 (129459707): (RefSeq) serine\/threonine-protein kinase ULK1 isoform X1 [K21357; EC 2.7.11.1]
- OMA1 (129458172): metalloendopeptidase OMA1, mitochondrial [K23010; EC 3.4.24.-]
- ATXN1 (129473221): ataxin-1 [K23616]
- ATXN1L (129492953): ataxin-1 [K23616]
- ATXN2 (129460606): ataxin-2 [K23625]
- ATXN2L (129492875): ataxin-2 [K23625]
- FGF14 (129464189): fibroblast growth factor 14 [K23920]
- SPTBN2 (129474808): spectrin beta, non-erythrocytic 2 [K23932]
